Valine, leucine and isoleucine biosynthesis - Tenebrio molitor (yellow mealworm)
KEGG pathway tmol00290
Organism: Tenebrio molitor (yellow mealworm) (Eukaryotes > Animals > Insects > Coleoptera)
The steps and any description are KEGG's general ones. This genome's genes are matched to them by orthology.
Only part of this genome's gene assignments is listed here.
Class: Metabolism > Amino acid metabolism

[Reactions]
3-Methyl-2-oxobutanoic acid => L-Valine. L-Valine + 2-Oxoglutarate <=> 3-Methyl-2-oxobutanoic acid + L-Glutamate (R01214, EC 2.6.1.42). Catalysed by branched-chain amino acid aminotransferase: Bcat (138135083).
(S)-3-Methyl-2-oxopentanoic acid => L-Isoleucine. L-Isoleucine + 2-Oxoglutarate <=> (S)-3-Methyl-2-oxopentanoic acid + L-Glutamate (R02199, EC 2.6.1.42). Catalysed by branched-chain amino acid aminotransferase: Bcat.
L-Threonine => 2-Oxobutanoate. L-Threonine <=> 2-Oxobutanoate + Ammonia (R00996, EC 4.3.1.19). Catalysed by threonine dehydratase: Srr (138124519).
L-Leucine <=> 4-Methyl-2-oxopentanoate. L-Leucine + 2-Oxoglutarate <=> 4-Methyl-2-oxopentanoate + L-Glutamate (R01090, EC 2.6.1.42). Catalysed by branched-chain amino acid aminotransferase: Bcat.
